Xylan degradation in Fusarium circinatum

Class: Glycan degradation. Proteins placed by automatic annotation (unreviewed entries).

Other members. Genes: FCIRC_8565 (A0A8H5TLZ3), FCIRC_7653 (A0A8H5TSN8), FCIRC_7861 (A0A8H5TTC7), FCIRC_2752 (A0A8H5X9L4)
